Reactions with no subsystem in Mycobacterium hiberniae ATCC 49874
Subsystem of EMBL GEMs Mycobacterium hiberniae ATCC 49874, a genome-scale metabolic model of Mycobacterium hiberniae ATCC 49874. It holds 17 reactions and 13 genes.

reaction | equation | compartment | EC | gene rule | PMID
4 carboxymuconolactone decarboxylase | 4-Carboxymuconolactone → CO2 + H+ + 5-Oxo-4,5-dihydrofuran-2-acetate | cytosol | 4.1.1.44 | WP_085136350.1 | -
3 hydroxyacyl CoA dehydratase  3 hydroxydodecanoyl CoA | (S)-3-Hydroxydodecanoyl-CoA ⇌ H2O + Trans Dodec 2 enoyl CoA | cytosol | - | WP_085136312.1 or WP_085137279.1 | -
NAD(P)H-flavin oxidoreductase | Reduced FMN + NADP+ → FMN + H+ + NADPH | cytosol | 1.5.1.39 | WP_085135329.1 | -
Acetohydroxy acid isomeroreductase | (S)-2-Acetolactate + H+ + NADPH → (R)-2,3-Dihydroxy-3-methylbutanoate + NADP+ | cytosol | 1.1.1.86 | WP_085137617.1 | -
3-ketoacyl-CoA thiolase | 3-Oxohexanoyl-CoA + CoA → Acetyl-CoA + Butanoyl-CoA | cytosol | 2.3.1.9 | WP_085134149.1 or WP_085136655.1 or WP_085136726.1 | -
3-ketoacyl-CoA thiolase | 3-Oxooctanoyl-CoA + CoA → Acetyl-CoA + Hexanoyl-CoA (n-C6:0CoA) | cytosol | 2.3.1.9 | WP_085134149.1 or WP_085136655.1 or WP_085136726.1 | -
3-ketoacyl-CoA thiolase | 3-Oxodecanoyl-CoA + CoA → Acetyl-CoA + Octanoyl-CoA (n-C8:0CoA) | cytosol | 2.3.1.9 | WP_085134149.1 or WP_085136655.1 or WP_085136726.1 | -
3-ketoacyl-CoA thiolase | 3-Oxododecanoyl-CoA + CoA → Acetyl-CoA + Decanoyl-CoA (n-C10:0CoA) | cytosol | 2.3.1.9 | WP_085134149.1 or WP_085136655.1 or WP_085136726.1 | -
3-ketoacyl-CoA thiolase | 3-Oxotetradecanoyl-CoA + CoA → Acetyl-CoA + Dodecanoyl-CoA (n-C12:0CoA) | cytosol | 2.3.1.9 | WP_085134149.1 or WP_085136655.1 or WP_085136726.1 | -
3-ketoacyl-CoA thiolase | 3-Oxohexadecanoyl-CoA + CoA → Acetyl-CoA + Tetradecanoyl-CoA (n-C14:0CoA) | cytosol | 2.3.1.9 | WP_085134149.1 or WP_085136655.1 or WP_085136726.1 | -
Nicotinate phosphoribosyltransferase | Nicotinate D-ribonucleotide + Diphosphate ⇌ H+ + Nicotinate + 5-Phospho-alpha-D-ribose 1-diphosphate | cytosol | - | WP_085134666.1 | -
OP4ENH3 | H2O + 2-Oxopent-4-enoate → 4-Hydroxy-2-oxopentanoate | cytosol | 4.2.1.80 | WP_085135620.1 | -
Phosphoglycerate mutase | 3-Phospho-D-glycerate ⇌ D-Glycerate 2-phosphate | cytosol | 5.4.2.12 | WP_085135854.1 | -
PPGKr | D-Glucose 6-phosphate + H2O → D-Glucose + Phosphate | cytosol | 3.1.3.9 | WP_085134441.1 | -
SCYSSL | 2 Reduced glutathione + S-Sulfo-L-cysteine ⇌ L-Cysteine + Oxidized glutathione + H+ + Sulfite | cytosol | - | - | -
Cysteine lyase (nadph) | L-Cysteine + H+ + NADPH → L-Alanine + Hydrogen sulfide + NADP+ | cytosol | - | WP_085134108.1 | -
Biomass reaction | 0.000215957 10-Formyltetrahydrofolate + 0.497466 L-Alanine + 0.000215957 S-Adenosyl-L-methionine + 0.286451 L-Arginine + 0.233442 L-Asparagine + 0.233442 L-Aspartate + 52.4155 ATP + 0.00504062 Calcium + 0.00504062 Chloride + 0.000557809 CoA + 9.68419e-05 Co2+ + 0.129292 CTP + 0.000686609 Cu2+ + 0.0886878 L-Cysteine + 0.0253397 DATP + 0.0261638 DCTP + 0.0261638 DGTP + 0.0253397 DTTP + 0.000215957 FAD + 0.00650293 Fe2+ + 0.00756142 Fe3+ + 0.254849 L-Glutamine + 0.254849 L-Glutamate + 0.59329 Glycine + 0.208303 GTP + 47.0666 H2O + 0.0917461 L-Histidine + 0.281354 L-Isoleucine + 0.189029 Potassium + 0.436303 L-Leucine + 0.332324 L-Lysine + 0.148832 L-Methionine + 0.00840103 Magnesium + 0.000215957 5,10-Methylenetetrahydrofolate + 0.000669178 Mn2+ + 9.68419e-05 Menaquinol 8 + 0.00177318 NAD+ + 0.000432883 NADP+ + 0.179414 L-Phenylalanine + 0.214074 L-Proline + 0.000215957 Pyridoxal 5'-phosphate + 0.000215957 Riboflavin + 0.208977 L-Serine + 0.004201 Sulfate + 0.000215957 5,6,7,8-Tetrahydrofolate + 0.000215957 Thiamine diphosphate + 0.245675 L-Threonine + 0.0550478 L-Tryptophan + 0.133541 L-Tyrosine + 0.0968419 Undecaprenyl-diphospho-N-acetylmuramoyl-(N-acetylglucosamine)-L-ala-D-glu-meso-2,6-diaminopimeloyl-D-ala-D-ala + 0.139553 UTP + 0.409798 L-Valine + 0.000330231 Zinc → 52.2462 ADP + 52.2462 H+ + 52.242 Phosphate + 0.749462 Diphosphate | cytosol | - | - | -